Organism: Mariprofundus erugo. Proteins placed by automatic annotation (unreviewed entries).

Member: acyl phosphate:glycerol-3-phosphate acyltransferase (EC 2.3.1.275). Genes: plsY (FEF65_08655, A0A5R9GKB1)
  an acyl phosphate + sn-glycerol 3-phosphate = a 1-acyl-sn-glycero-3-phosphate + phosphate [RHEA:34075]
Member: phosphate acyltransferase (EC 2.3.1.274). Genes: plsX (FEF65_01760, A0A5R9GTX9)
  a fatty acyl-[ACP] + phosphate = an acyl phosphate + holo-[ACP] [RHEA:42292]

Pathway: phospholipid metabolism (lipid metabolism) in Mariprofundus erugo.
